A KEGG organism pathway
Organism: Anoxybacillus gonensis (Prokaryotes > Bacteria > Bacilli > Anoxybacillus)
Genes are placed on KEGG's reference pathway by orthology. The organism may not use every step.
Only part of this genome's gene assignments is listed here.

[Reaction sequence 1]
(1) Pyruvate => (S)-2-Acetolactate. (S)-2-Acetolactate + CO2 <=> 2 Pyruvate (R00226, EC 2.2.1.6). Catalysed by acetolactate synthase I/II/III large subunit: AFK25_08285, AFK25_11190; acetolactate synthase I/III small subunit: AFK25_11185.
(2) (S)-2-Acetolactate <=> 3-Hydroxy-3-methyl-2-oxobutanoic acid (R05071, EC 1.1.1.86). Catalysed by ketol-acid reductoisomerase: AFK25_11180.
(3) 3-Hydroxy-3-methyl-2-oxobutanoic acid <=> (R)-2,3-Dihydroxy-3-methylbutanoate. (R)-2,3-Dihydroxy-3-methylbutanoate + NADP+ <=> 3-Hydroxy-3-methyl-2-oxobutanoic acid + NADPH + H+ (R04440, EC 1.1.1.86). Catalysed by ketol-acid reductoisomerase: AFK25_11180.
* Alternative to steps 2-3: (S)-2-Acetolactate => (R)-2,3-Dihydroxy-3-methylbutanoate. (R)-2,3-Dihydroxy-3-methylbutanoate + NADP+ <=> (S)-2-Acetolactate + NADPH + H+ (R04439, EC 1.1.1.86). Catalysed by ketol-acid reductoisomerase: AFK25_11180.
(4) (R)-2,3-Dihydroxy-3-methylbutanoate => 3-Methyl-2-oxobutanoic acid. (R)-2,3-Dihydroxy-3-methylbutanoate <=> 3-Methyl-2-oxobutanoic acid + H2O (R04441, EC 4.2.1.9). Catalysed by dihydroxy-acid dehydratase: AFK25_08320.
(5) 3-Methyl-2-oxobutanoic acid => L-Valine. L-Valine + 2-Oxoglutarate <=> 3-Methyl-2-oxobutanoic acid + L-Glutamate (R01214, EC 2.6.1.42). Catalysed by branched-chain amino acid aminotransferase: AFK25_11195.
(6) New starting compound: 2-Oxobutanoate => (S)-2-Aceto-2-hydroxybutanoate. Pyruvate + 2-Oxobutanoate <=> (S)-2-Aceto-2-hydroxybutanoate + CO2 (R08648, EC 2.2.1.6). Catalysed by acetolactate synthase I/II/III large subunit: AFK25_08285, AFK25_11190; acetolactate synthase I/III small subunit: AFK25_11185.
(7) (S)-2-Aceto-2-hydroxybutanoate <=> (R)-3-Hydroxy-3-methyl-2-oxopentanoate (R05069, EC 1.1.1.86). Catalysed by ketol-acid reductoisomerase: AFK25_11180.
(8) (R)-3-Hydroxy-3-methyl-2-oxopentanoate <=> (R)-2,3-Dihydroxy-3-methylpentanoate. (R)-2,3-Dihydroxy-3-methylpentanoate + NADP+ <=> (R)-3-Hydroxy-3-methyl-2-oxopentanoate + NADPH + H+ (R05068, EC 1.1.1.86). Catalysed by ketol-acid reductoisomerase: AFK25_11180.
(9) (R)-2,3-Dihydroxy-3-methylpentanoate => (S)-3-Methyl-2-oxopentanoic acid. (R)-2,3-Dihydroxy-3-methylpentanoate <=> (S)-3-Methyl-2-oxopentanoic acid + H2O (R05070, EC 4.2.1.9). Catalysed by dihydroxy-acid dehydratase: AFK25_08320.
(10) (S)-3-Methyl-2-oxopentanoic acid => L-Isoleucine. L-Isoleucine + 2-Oxoglutarate <=> (S)-3-Methyl-2-oxopentanoic acid + L-Glutamate (R02199, EC 2.6.1.42). Catalysed by branched-chain amino acid aminotransferase: AFK25_11195.

[Reaction sequence 2]
(1) 3-Methyl-2-oxobutanoic acid + Acetyl-CoA => alpha-Isopropylmalate. alpha-Isopropylmalate + CoA <=> Acetyl-CoA + 3-Methyl-2-oxobutanoic acid + H2O (R01213, EC 2.3.3.13). Catalysed by 2-isopropylmalate synthase: AFK25_11175.
(2) alpha-Isopropylmalate <=> (2R,3S)-3-Isopropylmalate. alpha-Isopropylmalate <=> 2-Isopropylmaleate + H2O (R03968, EC 4.2.1.33). Catalysed by 3-isopropylmalate/(R)-2-methylmalate dehydratase large subunit: AFK25_11165; 3-isopropylmalate/(R)-2-methylmalate dehydratase small subunit: AFK25_11160. Then: (2R,3S)-3-Isopropylmalate <=> 2-Isopropylmaleate + H2O (R04001, EC 4.2.1.33). Catalysed by 3-isopropylmalate/(R)-2-methylmalate dehydratase large subunit: AFK25_11165; 3-isopropylmalate/(R)-2-methylmalate dehydratase small subunit: AFK25_11160.
(3) (2R,3S)-3-Isopropylmalate => 4-Methyl-2-oxopentanoate. (2R,3S)-3-Isopropylmalate + NAD+ <=> (2S)-2-Isopropyl-3-oxosuccinate + NADH + H+ (R04426, EC 1.1.1.85). Catalysed by 3-isopropylmalate dehydrogenase: AFK25_11170. Then: 4-Methyl-2-oxopentanoate + CO2 <=> (2S)-2-Isopropyl-3-oxosuccinate (R01652). Non-enzymatic.

[Reaction sequence 3 (genes listed for only part of it)]
(1) Pyruvate => (R)-2-Methylmalate. Reaction R07399.
(2) (R)-2-Methylmalate => 2-Methylmaleate. (R)-2-Methylmalate <=> 2-Methylmaleate + H2O (R03896, EC 4.2.1.35). Catalysed by 3-isopropylmalate/(R)-2-methylmalate dehydratase large subunit: AFK25_11165; 3-isopropylmalate/(R)-2-methylmalate dehydratase small subunit: AFK25_11160.
(3) 2-Methylmaleate => D-erythro-3-Methylmalate. 2-Methylmaleate + H2O <=> D-erythro-3-Methylmalate (R03898, EC 4.2.1.35). Catalysed by 3-isopropylmalate/(R)-2-methylmalate dehydratase large subunit: AFK25_11165; 3-isopropylmalate/(R)-2-methylmalate dehydratase small subunit: AFK25_11160.
(4) D-erythro-3-Methylmalate => 2-Oxobutanoate. 2-Oxobutanoate + CO2 + NADH + H+ <=> D-erythro-3-Methylmalate + NAD+ (R00994, EC 1.1.1.85). Catalysed by 3-isopropylmalate dehydrogenase: AFK25_11170.

[Further reactions]
* L-Threonine => 2-Oxobutanoate. L-Threonine <=> 2-Oxobutanoate + Ammonia (R00996, EC 4.3.1.19). Catalysed by threonine dehydratase: AFK25_07170, AFK25_07545.
* 3-Methyl-2-oxobutanoic acid => L-Valine. L-Valine + H2O + NAD+ <=> 3-Methyl-2-oxobutanoic acid + Ammonia + NADH + H+ (R01434, EC 1.4.1.9). Catalysed by leucine dehydrogenase: AFK25_09770.
* (S)-3-Methyl-2-oxopentanoic acid => L-Isoleucine. L-Isoleucine + NAD+ + H2O <=> (S)-3-Methyl-2-oxopentanoic acid + Ammonia + NADH + H+ (R02196, EC 1.4.1.9). Catalysed by leucine dehydrogenase: AFK25_09770.
* L-Leucine <=> 4-Methyl-2-oxopentanoate. L-Leucine + H2O + NAD+ <=> 4-Methyl-2-oxopentanoate + Ammonia + NADH + H+ (R01088, EC 1.4.1.9). Catalysed by leucine dehydrogenase: AFK25_09770.
* L-Leucine <=> 4-Methyl-2-oxopentanoate. L-Leucine + 2-Oxoglutarate <=> 4-Methyl-2-oxopentanoate + L-Glutamate (R01090, EC 2.6.1.42). Catalysed by branched-chain amino acid aminotransferase: AFK25_11195.

This pathway is Valine, leucine and isoleucine biosynthesis - Anoxybacillus gonensis.
KEGG pathway agn00290
Class: Metabolism > Amino acid metabolism

[Modules complete in this genome]
* Valine/isoleucine biosynthesis, pyruvate => valine / 2-oxobutanoate => isoleucine (M00019)
* Isoleucine biosynthesis, threonine => 2-oxobutanoate => isoleucine (M00570)
* Leucine biosynthesis, 2-oxoisovalerate => 2-oxoisocaproate (M00432)
